Organism: Chenopodium quinoa
Source: MapMan bin assignment (PLAZA 5.0)

Genes assigned to this bin (3):
- AUR62024043
- AUR62037524
- AUR62004729

MapMan bin: Photosynthesis > photophosphorylation > photosystem II > repair and reassembly cycle > protease (FtsH2/8)
Identifier: 1.1.1.4.2
Parent bin: Photosynthesis > photophosphorylation > photosystem II > repair and reassembly cycle
